Autoimmune thyroid disease - Meriones unguiculatus (Mongolian gerbil)
KEGG pathway mun05320
Organism: Meriones unguiculatus (Mongolian gerbil) (Eukaryotes > Animals > Mammals > Rodents)
The steps and any description are KEGG's general ones. This genome's genes are matched to them by orthology.
Class: Human Diseases > Immune disease

Interactions and regulation (reference wiring, genes placed by orthology):
- Key: -> activation, -| inhibition, => induced expression, =| repressed expression, --- binding, -+- dissociation, ..> indirect effect, -/- lost interaction, ... state change.
- Cd80/Cd86 -> Cd28
- Faslg -> Fas
- Cd40lg -> Cd40
- Cd86 -> Cd28

Genes:
- Tpo (110561242): thyroid peroxidase [K00431; EC 1.11.1.8]
- 110559569: granzyme B(G,H)-like [K01353; EC 3.4.21.79]
- 110559571: granzyme B(G,H)-like [K01353; EC 3.4.21.79]
- 110565882: granzyme C-like [K01353; EC 3.4.21.79]
- Cd40 (110549441): tumor necrosis factor receptor superfamily member 5 isoform X1 [K03160]
- Cd40lg (110561796): CD40 ligand [K03161]
- Tshr (110561821): thyrotropin receptor [K04249]
- Faslg (110556827): tumor necrosis factor ligand superfamily member 6 [K04389]
- Fas (110561521): tumor necrosis factor receptor superfamily member 6 isoform X1 [K04390]
- Tshb (110562999): thyrotropin subunit beta [K05251]
- Cd80 (110555398): T-lymphocyte activation antigen CD80 isoform X1 [K05412]
- Cd86 (110540129): T-lymphocyte activation antigen CD86 isoform X1 [K05413]
- 110543198: interferon alpha [K05414]
- 110543200: interferon alpha [K05414]
- 110544130: interferon alpha [K05414]
- 110544619: interferon alpha [K05414]
- 110544870: interferon alpha-2-like [K05414]
- 132646742: interferon alpha [K05414]
- 132646744: interferon alpha [K05414]
- 132646745: interferon alpha [K05414]
- 132646746: interferon alpha [K05414]
- 132646775: interferon alpha [K05414]
- Il5 (110548757): interleukin-5 [K05428]
- Il2 (110545874): interleukin-2 [K05429]
- 110560079: interleukin 2 [K05429]
- Il4 (110548759): interleukin-4 [K05430]
- Il10 (110550319): interleukin-10 [K05443]
- Cd28 (110554770): T-cell-specific surface glycoprotein CD28 [K06470]
- Ctla4 (110554772): cytotoxic T-lymphocyte protein 4 isoform X1 [K06538]
- 110543095: MHC class I antigen [K06751]
- 110543171: MHC class I antigen [K06751]
- 110543428: MHC class I antigen [K06751]
- 110544579: MHC class I antigen [K06751]
- 110557135: MHC class I antigen [K06751]
- 110557144: MHC class I antigen [K06751]
- 110557146: MHC class I antigen [K06751]
- 110562341: MHC class I antigen [K06751]
- 110563045: MHC class I antigen [K06751]
- 110563046: MHC class I antigen [K06751]
- 110563052: MHC class I antigen [K06751]
- 132648276: MHC class I antigen [K06751]
- 132648299: MHC class I antigen [K06751]
- 110542965: MHC class II antigen [K06752]
- 110543034: MHC class II antigen [K06752]
- 110543060: MHC class II antigen [K06752]
- 110543088: MHC class II antigen [K06752]
- 110543117: MHC class II antigen [K06752]
- 110543181: MHC class II antigen [K06752]
- 110543223: MHC class II antigen [K06752]
- 110543234: MHC class II antigen [K06752]
- 110543301: MHC class II antigen [K06752]
- 110543331: MHC class II antigen [K06752]
- 110544088: MHC class II antigen [K06752]
- Prf1 (110555907): perforin-1 [K07818]
- Cga (110551855): glycoprotein hormones alpha chain [K08522]
- Tg (110559613): thyroglobulin [K10809]
